CDP-diacylglycerol biosynthesis in Rubrobacter xylanophilus

Class: Phospholipid metabolism. Proteins placed by automatic annotation (unreviewed entries).

Sub-pathway: CDP-diacylglycerol from sn-glycerol 3-phosphate
Step 3 of 3: phosphatidate cytidylyltransferase (EC 2.7.7.41). Genes: RxyAA322_07160 (A0A510HFX7)
  a 1,2-diacyl-sn-glycero-3-phosphate + CTP + H(+) = a CDP-1,2-diacyl-sn-glycerol + diphosphate [RHEA:16229]
